Tryptophan metabolism - Malania oleifera
KEGG pathway mof00380
Organism: Malania oleifera (Eukaryotes > Plants > Eudicots > Ximeniaceae)
Derived from the reference map by orthology, which does not show that the pathway is active here.
Class: Metabolism > Amino acid metabolism

## Melatonin biosynthesis, plants, tryptophan => serotonin => melatonin (module M00936, complete in this genome)
(1) L-Tryptophan => Tryptamine. L-Tryptophan <=> Tryptamine + CO2 (R00685, EC 4.1.1.105, 4.1.1.28). Catalysed by aromatic-L-amino-acid/L-tryptophan decarboxylase: 131143848, 131143850, 131144546, 131144558, 131144559, 131149655, 131155814.
(2) Tryptamine => Serotonin. Tryptamine + [Reduced NADPH---hemoprotein reductase] + Oxygen <=> Serotonin + [Oxidized NADPH---hemoprotein reductase] + H2O (R12659, EC 1.14.14.186). Catalysed by tryptamine 5-hydroxylase: 131144682.
(3) Serotonin => N-Acetylserotonin. Acetyl-CoA + Serotonin <=> CoA + N-Acetylserotonin (R02911, EC 2.3.1.87). Catalysed by aralkylamine N-acetyltransferase: 131153268, 131160200.
(4) N-Acetylserotonin => Melatonin. S-Adenosyl-L-methionine + N-Acetylserotonin <=> S-Adenosyl-L-homocysteine + Melatonin (R03130, EC 2.1.1.4). Catalysed by caffeic acid 3-O-methyltransferase / acetylserotonin O-methyltransferase / flavone 3'-O-methyltransferase: 131146034, 131161953; acetylserotonin O-methyltransferase, plant: 131144894, 131144981, 131145113, 131147665, 131147994, 131147995, 131148743, 131148803, 131148856, 131148879, 131148933, 131148974, 131156597.

## Further reactions
* 5-Hydroxy-L-tryptophan => Serotonin. 5-Hydroxy-L-tryptophan <=> Serotonin + CO2 (R02701, EC 4.1.1.28). Catalysed by aromatic-L-amino-acid/L-tryptophan decarboxylase: 131143848, 131143850, 131144546, 131144558, 131144559, 131149655, 131155814.
* 3-Hydroxyanthranilate => Cinnavalininate. 2 3-Hydroxyanthranilate + 4 Oxygen <=> Cinnavalininate + 2 Superoxide + 2 Hydrogen peroxide + 2 H+ (R02670, EC 1.11.1.6). Catalysed by catalase: 131162204, 131162205.
* Indole-3-acetate => 2-Oxoindole-3-acetate. Indole-3-acetate + 2-Oxoglutarate + Oxygen <=> 2-Oxoindole-3-acetate + Succinate + CO2 (R12501, EC 1.14.11.-). Catalysed by 2-oxoglutarate-dependent dioxygenase: 131148627, 131148825, 131148826, 131148832.
* Indole-3-acetaldehyde => Indole-3-acetate. Indole-3-acetaldehyde + NAD+ + H2O <=> Indole-3-acetate + NADH + H+ (R02678, EC 1.2.1.3). Catalysed by aldehyde dehydrogenase (NAD+): 131144348, 131145464, 131147861, 131148976, 131160208, 131161962, 131164840, 131168043.
* Indolepyruvate => Indole-3-acetate. Indolepyruvate + NADPH + H+ + Oxygen <=> Indole-3-acetate + NADP+ + H2O + CO2 (R10181, EC 1.14.13.168). Catalysed by indole-3-pyruvate monooxygenase: 131151612, 131151736, 131152205, 131155161, 131155353, 131155466, 131155642, 131157737, 131161900.
* Indolepyruvate => L-Tryptophan. L-Methionine + Indolepyruvate <=> 4-Methylthio-2-oxobutanoic acid + L-Tryptophan (R12055, EC 2.6.1.-). Catalysed by aromatic aminotransferase: 131158903.
* (Indol-3-yl)acetamide => Indole-3-acetate. (Indol-3-yl)acetamide + H2O <=> Indole-3-acetate + Ammonia (R03096, EC 3.5.1.4). Catalysed by amidase: 131152672, 131152674, 131152675, 131156729, 131156730.
* Indolylmethylthiohydroximate => Indolylmethyl-desulfoglucosinolate. Indolylmethylthiohydroximate + UDP-glucose <=> Indolylmethyl-desulfoglucosinolate + UDP (R08164, EC 2.4.1.195). Catalysed by N-hydroxythioamide S-beta-glucosyltransferase: 131144225, 131145589.
* L-Tryptophan => Indolepyruvate. L-Tryptophan + Pyruvate <=> Indolepyruvate + L-Alanine (R10180, EC 2.6.1.99). Catalysed by L-tryptophan---pyruvate aminotransferase: 131144381, 131144480, 131144545, 131146086.
* 2-Oxoadipate => Glutaryl-CoA. 2-Oxoadipate + CoA + NAD+ <=> Glutaryl-CoA + CO2 + NADH + H+ (R01933, EC 1.2.1.-). Catalysed by dihydrolipoyl dehydrogenase: 131151366, 131151702; 2-oxoglutarate dehydrogenase E2 component (dihydrolipoamide succinyltransferase): 131156360.
* Crotonoyl-CoA => (S)-3-Hydroxybutanoyl-CoA. (S)-3-Hydroxybutanoyl-CoA <=> Crotonoyl-CoA + H2O (R03026, EC 4.2.1.17). Catalysed by enoyl-CoA hydratase: 131150562.
* Acetoacetyl-CoA => Acetyl-CoA. 2 Acetyl-CoA <=> CoA + Acetoacetyl-CoA (R00238, EC 2.3.1.9). Catalysed by acetyl-CoA C-acetyltransferase: 131148836, 131153153.
* 5-Hydroxykynurenine => 5-Hydroxykynurenamine. 5-Hydroxykynurenamine + CO2 <=> 5-Hydroxykynurenine (R04909, EC 4.1.1.28). Catalysed by aromatic-L-amino-acid/L-tryptophan decarboxylase: 131143848, 131143850, 131144546, 131144558, 131144559, 131149655, 131155814.
* 5-Hydroxyindoleacetaldehyde => 5-Hydroxyindoleacetate. 5-Hydroxyindoleacetaldehyde + NAD+ + H2O <=> 5-Hydroxyindoleacetate + H+ + NADH (R04903, EC 1.2.1.3). Catalysed by aldehyde dehydrogenase (NAD+): 131144348, 131145464, 131147861, 131148976, 131160208, 131161962, 131164840, 131168043.

## Modules complete in this genome
* Melatonin biosynthesis, plants, tryptophan => serotonin => melatonin (M00936)
